Glyoxylate cycle in Streptomyces tateyamensis

Class: Carbohydrate metabolism. Proteins placed by automatic annotation (unreviewed entries).

Sub-pathway: (S)-malate from isocitrate
Step 2 of 2: malate synthase (EC 2.3.3.9). Genes: aceB (C7C46_21750, A0A2V4NMB9)
  glyoxylate + acetyl-CoA + H2O = (S)-malate + CoA + H(+) [RHEA:18181]
